EMBL GEMs Coleofasciculus chthonoplastes PCC 7420: Purine and Pyrimidine Biosynthesis
Organism: Coleofasciculus chthonoplastes PCC 7420
22 reactions and 23 genes.
The model file names no subsystems; reactions are grouped by the subsystem or pathway that their identifiers have in BiGG, VMH, KEGG or MetaCyc, so a group may be only a fragment of its pathway.

1. Adenylosuccinate synthase, EC 6.3.4.4
   L-Aspartate + GTP + IMP → N6-(1,2-Dicarboxyethyl)-AMP + GDP + 2 H+ + Phosphate  (cytosol)

2. Adenylsuccinate lyase, EC 4.3.2.2
   N6-(1,2-Dicarboxyethyl)-AMP ⇌ AMP + Fumarate  (cytosol)
   Genes: WP_044204662.1

3. Adenylosuccinate lyase, EC 4.3.2.2
   (S)-2-[5-Amino-1-(5-phospho-D-ribosyl)imidazole-4-carboxamido]succinate ⇌ 5-Amino-1-(5-Phospho-D-ribosyl)imidazole-4-carboxamide + Fumarate  (cytosol)
   Genes: WP_044204662.1

4. Phosphoribosylaminoimidazolecarboxamide formyltransferase, EC 2.1.2.3
   10-Formyltetrahydrofolate + 5-Amino-1-(5-Phospho-D-ribosyl)imidazole-4-carboxamide ⇌ 5-Formamido-1-(5-phospho-D-ribosyl)imidazole-4-carboxamide + 5,6,7,8-Tetrahydrofolate  (cytosol)
   Genes: WP_006099220.1

5. IMP cyclohydrolase, EC 3.5.4.10
   H2O + IMP ⇌ 5-Formamido-1-(5-phospho-D-ribosyl)imidazole-4-carboxamide  (cytosol)
   Genes: WP_006099220.1

6. Phosphoribosylglycinamide formyltransferase, EC 2.1.2.2
   10-Formyltetrahydrofolate + N1-(5-Phospho-D-ribosyl)glycinamide ⇌ N2-Formyl-N1-(5-phospho-D-ribosyl)glycinamide + H+ + 5,6,7,8-Tetrahydrofolate  (cytosol)
   Genes: WP_006100791.1

7. Phosphoribosylformylglycinamidine synthase, EC 6.3.5.3
   ATP + N2-Formyl-N1-(5-phospho-D-ribosyl)glycinamide + L-Glutamine + H2O → ADP + 2-(Formamido)-N1-(5-phospho-D-ribosyl)acetamidine + L-Glutamate + H+ + Phosphate  (cytosol)
   Genes: WP_006102360.1 or WP_006104744.1

8. Phosphoribosylaminoimidazole synthase, EC 6.3.3.1
   ATP + 2-(Formamido)-N1-(5-phospho-D-ribosyl)acetamidine → ADP + 5-amino-1-(5-phospho-D-ribosyl)imidazole + 2 H+ + Phosphate  (cytosol)
   Genes: WP_006106041.1

9. Phosphoribosylaminoimidazole carboxylase, EC 6.3.4.18
   5-amino-1-(5-phospho-D-ribosyl)imidazole + ATP + Bicarbonate → 5-phosphoribosyl-5-carboxyaminoimidazole + ADP + H+ + Phosphate  (cytosol)
   Genes: WP_006102191.1

10. Phosphoribosylaminoimidazole carboxylase (mutase rxn), EC 5.4.99.18
   5-amino-1-(5-phospho-D-ribosyl)imidazole-4-carboxylate ⇌ 5-phosphoribosyl-5-carboxyaminoimidazole  (cytosol)
   Genes: WP_006102191.1

11. Aspartate carbamoyltransferase, EC 2.1.3.2
   L-Aspartate + Carbamoyl phosphate → N-Carbamoyl-L-aspartate + H+ + Phosphate  (cytosol)
   Genes: WP_044204612.1

12. Dihydroorotase, EC 3.5.2.3
   (S)-Dihydroorotate + H2O ⇌ N-Carbamoyl-L-aspartate + H+  (cytosol)
   Genes: WP_006100368.1 or WP_044205856.1

13. CTP synthase (glutamine), EC 6.3.4.2
   ATP + L-Glutamine + H2O + UTP → ADP + CTP + L-Glutamate + 2 H+ + Phosphate  (cytosol)
   Genes: WP_006099539.1

14. Dihydoorotic acid dehydrogenase  irreversible, EC 1.3.99.11
   (S)-Dihydroorotate + O2 → Hydrogen peroxide + Orotate  (cytosol)
   Genes: WP_006103517.1

15. Orotate phosphoribosyltransferase, EC 2.4.2.10
   Orotidine 5'-phosphate + Diphosphate ⇌ Orotate + 5-Phospho-alpha-D-ribose 1-diphosphate  (cytosol)
   Genes: WP_006104528.1 or WP_044205580.1

16. Glutamine phosphoribosyldiphosphate amidotransferase, EC 2.4.2.14
   L-Glutamine + H2O + 5-Phospho-alpha-D-ribose 1-diphosphate → L-Glutamate + Diphosphate + 5-Phospho-beta-D-ribosylamine  (cytosol)
   Genes: WP_006102177.1

17. Phosphoribosylglycinamide synthase, EC 6.3.4.13
   ATP + Glycine + 5-Phospho-beta-D-ribosylamine ⇌ ADP + N1-(5-Phospho-D-ribosyl)glycinamide + H+ + Phosphate  (cytosol)
   Genes: WP_006103222.1

18. IMP dehydrogenase, EC 1.1.1.205
   H2O + IMP + NAD+ → H+ + NADH + Xanthosine 5'-phosphate  (cytosol)
   Genes: WP_006100904.1 or WP_006101818.1 or WP_006102365.1 or WP_006103305.1

19. GMP synthase, EC 6.3.5.2
   ATP + Ammonium + Xanthosine 5'-phosphate → AMP + GMP + 2 H+ + Diphosphate  (cytosol)
   Genes: WP_044210708.1

20. GMP synthase, EC 6.3.5.2
   ATP + L-Glutamine + H2O + Xanthosine 5'-phosphate → AMP + L-Glutamate + GMP + 2 H+ + Diphosphate  (cytosol)
   Genes: WP_044210708.1

21. Orotidine-5'-phosphate decarboxylase, EC 4.1.1.23
   H+ + Orotidine 5'-phosphate → CO2 + UMP  (cytosol)
   Genes: WP_006104528.1 or WP_044208762.1

22. Phosphoribosylaminoimidazolesuccinocarboxamide synthase, EC 6.3.2.6
   5-amino-1-(5-phospho-D-ribosyl)imidazole-4-carboxylate + L-Aspartate + ATP → (S)-2-[5-Amino-1-(5-phospho-D-ribosyl)imidazole-4-carboxamido]succinate + ADP + H+ + Phosphate  (cytosol)
   Genes: WP_006103528.1